Organism: Davidia involucrata
Source: MapMan bin assignment (PLAZA 5.0)

Genes assigned to this bin (8):
Dinv07050, Dinv41124, Dinv07046, Dinv07048, Dinv17135, Dinv33211, Dinv07053, Dinv18327

MapMan bin: Lipid metabolism > fatty acid biosynthesis > fatty acid desaturation > delta-9 stearoyl-ACP desaturase
Identifier: 5.1.7.2
Parent bin: Lipid metabolism > fatty acid biosynthesis > fatty acid desaturation
